MapMan bin: Protein biosynthesis > ribosome biogenesis > large ribosomal subunit (LSU) > LSU processome > 60S ribosomal subunit cytoplasmic maturation > regulatory GTPase (EFL1)
Species: Oryza sativa Japonica Group
Database: MapMan bin assignment (MapMan store resource 541)
Identifier: 17.1.2.2.3.4
Parent bin: Protein biosynthesis > ribosome biogenesis > large ribosomal subunit (LSU) > LSU processome > 60S ribosomal subunit cytoplasmic maturation

Genes assigned to this bin (2):
- LOC4329604 (uncharacterized LOC4329604)
- LOC4333588 (uncharacterized LOC4333588)
